Multi-process regulation > circadian clock system > light-dependent circadian clock regulator (XCT)
Brachypodium distachyon, MapMan bin assignment (PLAZA 5.0)

Identifier: 27.1.9
Parent bin: Multi-process regulation > circadian clock system

Genes assigned to this bin (1):
- LOC100829960 (protein XAP5 CIRCADIAN TIMEKEEPER)
